UDP-alpha-D-glucuronate biosynthesis in Sulfurivirga caldicuralii

Class: Nucleotide-sugar biosynthesis. Proteins placed by automatic annotation (unreviewed entries).

Sub-pathway: UDP-alpha-D-glucuronate from UDP-alpha-D-glucose
Step 1 of 1: UDP-glucose 6-dehydrogenase (EC 1.1.1.22). Genes: SAMN05443662_0341 (A0A1N6DQ67), SAMN05443662_0503 (A0A1N6DZF4)
  UDP-alpha-D-glucose + 2 NAD(+) + H2O = UDP-alpha-D-glucuronate + 2 NADH + 3 H(+) [RHEA:23596]
